Phyllobacterium_sp__MAG_01__testmultiplegenomes_RAST_fbamodel_SEED_model (TheMEMOLab/SalmonMicrobialGenomeAtlas_SMGA): Arginine and proline metabolism
Organism: Phyllobacterium sp.
17 reactions and 31 genes.
The model file names no subsystems; reactions are grouped by the subsystem or pathway that their identifiers have in BiGG, VMH, KEGG or MetaCyc, so a group may be only a fragment of its pathway.

reaction | equation | compartment | EC | gene rule | PMID
rxn02360_c0: trans-4-Hydroxy-L-proline 2-epimerase | trans-4-Hydroxy-L-proline <=> cis-4-Hydroxy-D-proline | cytosol_0 | 5.1.1.8 | Phyllobacterium_sp._MAG_01__testmultiplegenomes.RAST.CDS.3368 or Phyllobacterium_sp._MAG_01__testmultiplegenomes.RAST.CDS.162 | -
rxn02090_c0: Creatinine iminohydrolase | H2O + H+ + Creatinine <=> NH3 + N-Methylhydantoin | cytosol_0 | 3.5.4.1, 3.5.4.21 | Phyllobacterium_sp._MAG_01__testmultiplegenomes.RAST.CDS.4118 or Phyllobacterium_sp._MAG_01__testmultiplegenomes.RAST.CDS.3043 or Phyllobacterium_sp._MAG_01__testmultiplegenomes.RAST.CDS.3004 | -
rxn01635_c0: 1-Pyrroline-4-hydroxy-2-carboxylate aminohydrolase (decyclizing) | NH3 + 2,5-Dioxopentanoate => H2O + H+ + 1-Pyrroline-4-hydroxy-2-carboxylate | cytosol_0 | 3.5.4.22 | Phyllobacterium_sp._MAG_01__testmultiplegenomes.RAST.CDS.127 | -
rxn01637_c0: N2-Acetyl-L-ornithine:2-oxoglutarate aminotransferase | 2-Oxoglutarate + N-Acetylornithine <=> L-Glutamate + 2-Acetamido-5-oxopentanoate | cytosol_0 | 2.6.1.11 | Phyllobacterium_sp._MAG_01__testmultiplegenomes.RAST.CDS.713 | -
rxn00192_c0: Acetyl-CoA:L-glutamate N-acetyltransferase | Acetyl-CoA + L-Glutamate => CoA + H+ + N-Acetyl-L-glutamate | cytosol_0 | 2.3.1.1 | Phyllobacterium_sp._MAG_01__testmultiplegenomes.RAST.CDS.4202 or (Phyllobacterium_sp._MAG_01__testmultiplegenomes.RAST.CDS.1036 or Phyllobacterium_sp._MAG_01__testmultiplegenomes.RAST.CDS.3461 or Phyllobacterium_sp._MAG_01__testmultiplegenomes.RAST.CDS.3532 or Phyllobacterium_sp._MAG_01__testmultiplegenomes.RAST.CDS.1282 or Phyllobacterium_sp._MAG_01__testmultiplegenomes.RAST.CDS.4203 or Phyllobacterium_sp._MAG_01__testmultiplegenomes.RAST.CDS.2525) | -
rxn01636_c0: N2-Acetyl-L-ornithine:L-glutamate N-acetyltransferase | L-Glutamate + N-Acetylornithine <=> Ornithine + N-Acetyl-L-glutamate | cytosol_0 | 2.3.1.35 | Phyllobacterium_sp._MAG_01__testmultiplegenomes.RAST.CDS.4202 | -
rxn00467_c0: L-Ornithine:2-oxo-acid aminotransferase | 2-Oxoglutarate + Ornithine <=> L-Glutamate + L-Glutamate5-semialdehyde | cytosol_0 | 2.6.1.13 | Phyllobacterium_sp._MAG_01__testmultiplegenomes.RAST.CDS.2695 | -
rxn02374_c0: L-glutamate 5-semialdehyde dehydratase (spontaneous) | L-Glutamate5-semialdehyde => H2O + H+ + 1-Pyrroline-5-carboxylate | cytosol_0 | - | unknown gene | -
rxn00931_c0: L-Proline:NADP+ 5-oxidoreductase | NADP + L-Proline <=> NADPH + 2 H+ + 1-Pyrroline-5-carboxylate | cytosol_0 | 1.5.1.2 | Phyllobacterium_sp._MAG_01__testmultiplegenomes.RAST.CDS.1507 | -
rxn00929_c0: L-Proline:NAD+ 5-oxidoreductase | NAD + L-Proline <=> NADH + 2 H+ + 1-Pyrroline-5-carboxylate | cytosol_0 | 1.5.1.2 | Phyllobacterium_sp._MAG_01__testmultiplegenomes.RAST.CDS.1507 | -
rxn01019_c0: Carbamoyl-phosphate:L-ornithine carbamoyltransferase | Ornithine + Carbamoylphosphate => Phosphate + H+ + Citrulline | cytosol_0 | 2.1.3.3 | Phyllobacterium_sp._MAG_01__testmultiplegenomes.RAST.CDS.712 | -
rxn01917_c0: ATP:N-acetyl-L-glutamate 5-phosphotransferase | ATP + N-Acetyl-L-glutamate <=> ADP + n-acetylglutamyl-phosphate | cytosol_0 | 2.7.2.8 | Phyllobacterium_sp._MAG_01__testmultiplegenomes.RAST.CDS.3578 | -
rxn02465_c0: N acetyl L glutamate 5 semialdehyde NADP plus 5 oxidoreductase phosphrylating | NADPH + H+ + n-acetylglutamyl-phosphate => NADP + Phosphate + 2-Acetamido-5-oxopentanoate | cytosol_0 | 1.2.1.38 | Phyllobacterium_sp._MAG_01__testmultiplegenomes.RAST.CDS.446 | -
rxn02275_c0: 4-Guanidinobutanamide amidohydrolase | H2O + 4-Guanidinobutanamide => NH3 + 4-Guanidinobutanoate | cytosol_0 | 3.5.1.4 | Phyllobacterium_sp._MAG_01__testmultiplegenomes.RAST.CDS.756 or Phyllobacterium_sp._MAG_01__testmultiplegenomes.RAST.CDS.4209 or Phyllobacterium_sp._MAG_01__testmultiplegenomes.RAST.CDS.356 | -
rxn00858_c0: Agmatine amidinohydrolase | H2O + Agmatine => Urea + Putrescine | cytosol_0 | 3.5.3.11 | Phyllobacterium_sp._MAG_01__testmultiplegenomes.RAST.CDS.445 | -
rxn01459_c0: 4-Aminobutyraldehyde:NAD+ oxidoreductase | H2O + NADP + 4-Aminobutanal => NADPH + 2 H+ + GABA | cytosol_0 | 1.2.1.3 | Phyllobacterium_sp._MAG_01__testmultiplegenomes.RAST.CDS.1128 or Phyllobacterium_sp._MAG_01__testmultiplegenomes.RAST.CDS.3244 or Phyllobacterium_sp._MAG_01__testmultiplegenomes.RAST.CDS.1501 or Phyllobacterium_sp._MAG_01__testmultiplegenomes.RAST.CDS.1675 or Phyllobacterium_sp._MAG_01__testmultiplegenomes.RAST.CDS.1041 or Phyllobacterium_sp._MAG_01__testmultiplegenomes.RAST.CDS.1837 or Phyllobacterium_sp._MAG_01__testmultiplegenomes.RAST.CDS.3725 | -
rxn01851_c0: 4-aminobutanal:NAD+ 1-oxidoreductase | H2O + NAD + 4-Aminobutanal => NADH + 2 H+ + GABA | cytosol_0 | 1.2.1.-, 1.2.1.19, 1.2.1.3 | (Phyllobacterium_sp._MAG_01__testmultiplegenomes.RAST.CDS.1128 or Phyllobacterium_sp._MAG_01__testmultiplegenomes.RAST.CDS.1501 or Phyllobacterium_sp._MAG_01__testmultiplegenomes.RAST.CDS.3244 or Phyllobacterium_sp._MAG_01__testmultiplegenomes.RAST.CDS.1675 or Phyllobacterium_sp._MAG_01__testmultiplegenomes.RAST.CDS.1041 or Phyllobacterium_sp._MAG_01__testmultiplegenomes.RAST.CDS.1837 or Phyllobacterium_sp._MAG_01__testmultiplegenomes.RAST.CDS.3725) or Phyllobacterium_sp._MAG_01__testmultiplegenomes.RAST.CDS.4100 | -

Genes: Phyllobacterium_sp._MAG_01__testmultiplegenomes.RAST.CDS.3368, Phyllobacterium_sp._MAG_01__testmultiplegenomes.RAST.CDS.162, Phyllobacterium_sp._MAG_01__testmultiplegenomes.RAST.CDS.4202, Phyllobacterium_sp._MAG_01__testmultiplegenomes.RAST.CDS.1036, Phyllobacterium_sp._MAG_01__testmultiplegenomes.RAST.CDS.3461, Phyllobacterium_sp._MAG_01__testmultiplegenomes.RAST.CDS.3532, Phyllobacterium_sp._MAG_01__testmultiplegenomes.RAST.CDS.1282, Phyllobacterium_sp._MAG_01__testmultiplegenomes.RAST.CDS.4203, Phyllobacterium_sp._MAG_01__testmultiplegenomes.RAST.CDS.2525, Phyllobacterium_sp._MAG_01__testmultiplegenomes.RAST.CDS.4118, Phyllobacterium_sp._MAG_01__testmultiplegenomes.RAST.CDS.3043, Phyllobacterium_sp._MAG_01__testmultiplegenomes.RAST.CDS.3004, Phyllobacterium_sp._MAG_01__testmultiplegenomes.RAST.CDS.127, Phyllobacterium_sp._MAG_01__testmultiplegenomes.RAST.CDS.713, Phyllobacterium_sp._MAG_01__testmultiplegenomes.RAST.CDS.756, Phyllobacterium_sp._MAG_01__testmultiplegenomes.RAST.CDS.4209, Phyllobacterium_sp._MAG_01__testmultiplegenomes.RAST.CDS.356, Phyllobacterium_sp._MAG_01__testmultiplegenomes.RAST.CDS.3578, Phyllobacterium_sp._MAG_01__testmultiplegenomes.RAST.CDS.1507, Phyllobacterium_sp._MAG_01__testmultiplegenomes.RAST.CDS.445, Phyllobacterium_sp._MAG_01__testmultiplegenomes.RAST.CDS.1128, Phyllobacterium_sp._MAG_01__testmultiplegenomes.RAST.CDS.3244, Phyllobacterium_sp._MAG_01__testmultiplegenomes.RAST.CDS.1501, Phyllobacterium_sp._MAG_01__testmultiplegenomes.RAST.CDS.1675, Phyllobacterium_sp._MAG_01__testmultiplegenomes.RAST.CDS.1041, Phyllobacterium_sp._MAG_01__testmultiplegenomes.RAST.CDS.1837, Phyllobacterium_sp._MAG_01__testmultiplegenomes.RAST.CDS.3725, Phyllobacterium_sp._MAG_01__testmultiplegenomes.RAST.CDS.4100, Phyllobacterium_sp._MAG_01__testmultiplegenomes.RAST.CDS.2695, Phyllobacterium_sp._MAG_01__testmultiplegenomes.RAST.CDS.446, Phyllobacterium_sp._MAG_01__testmultiplegenomes.RAST.CDS.712